Photosynthesis > calvin cycle > ribulose-1,5-bisphosphat carboxylase/oxygenase (RuBisCo) activity > RuBisCo heterodimer > small subunit
Cucumis sativus L., MapMan bin assignment (PLAZA 5.0)

Identifier: 1.2.1.1.2
Parent bin: Photosynthesis > calvin cycle > ribulose-1,5-bisphosphat carboxylase/oxygenase (RuBisCo) activity > RuBisCo heterodimer

Genes assigned to this bin (1):
- CsaV3_5G034360
